A KEGG organism pathway
Organism: Danaus plexippus (monarch butterfly) (Eukaryotes > Animals > Insects > Lepidoptera)
Derived from the reference map by orthology, which does not show that the pathway is active here.

[Reaction sequence 1]
1. D-Mannose => D-Mannose 6-phosphate. ATP + D-Mannose <=> ADP + D-Mannose 6-phosphate (R01326, EC 2.7.1.1). Catalysed by hexokinase: KGM_209159.
2. D-Mannose 6-phosphate <=> D-Mannose 1-phosphate (R01818, EC 5.4.2.8). Catalysed by phosphomannomutase: KGM_209359.
3. D-Mannose 1-phosphate => GDP-mannose. GTP + D-Mannose 1-phosphate <=> Diphosphate + GDP-mannose (R00885, EC 2.7.7.13). Catalysed by mannose-1-phosphate guanylyltransferase: KGM_208172, KGM_213456.

[Reaction sequence 2]
1. GDP-mannose => GDP-4-dehydro-6-deoxy-D-mannose. GDP-mannose <=> GDP-4-dehydro-6-deoxy-D-mannose + H2O (R00888, EC 4.2.1.47). Catalysed by GDPmannose 4,6-dehydratase: KGM_202722, KGM_213711.
2. GDP-4-dehydro-6-deoxy-D-mannose => GDP-L-fucose. GDP-L-fucose + NADP+ <=> GDP-4-dehydro-6-deoxy-D-mannose + NADPH + H+ (R05692, EC 1.1.1.271). Catalysed by GDP-L-fucose synthase: KGM_202385.

[Further reactions]
D-Fructose 6-phosphate <=> D-Mannose 6-phosphate. D-Mannose 6-phosphate <=> D-Fructose 6-phosphate (R00772, EC 5.3.1.8). Catalysed by mannose-6-phosphate isomerase: KGM_210989.
D-Fructose => D-Fructose 6-phosphate. ATP + D-Fructose <=> ADP + D-Fructose 6-phosphate (R00760, EC 2.7.1.1). Catalysed by hexokinase: KGM_209159.
D-Fructose 6-phosphate => D-Fructose 1,6-bisphosphate. ATP + D-Fructose 6-phosphate <=> ADP + D-Fructose 1,6-bisphosphate (R00756, EC 2.7.1.11). Catalysed by 6-phosphofructokinase 1: KGM_203810.
D-Fructose 1,6-bisphosphate => D-Fructose 6-phosphate. D-Fructose 1,6-bisphosphate + H2O <=> D-Fructose 6-phosphate + Orthophosphate (R00762, EC 3.1.3.11). Catalysed by fructose-1,6-bisphosphatase I: KGM_205394.
D-Fructose 1,6-bisphosphate <=> D-Glyceraldehyde 3-phosphate. D-Fructose 1,6-bisphosphate <=> Glycerone phosphate + D-Glyceraldehyde 3-phosphate (R01068, EC 4.1.2.13). Catalysed by fructose-bisphosphate aldolase, class I: KGM_206959, KGM_206961.
D-Glyceraldehyde 3-phosphate <=> Glycerone phosphate (R01015, EC 5.3.1.1). Catalysed by triosephosphate isomerase (TIM): KGM_200089.
beta-D-Fructose 2,6-bisphosphate => D-Fructose 6-phosphate. beta-D-Fructose 2,6-bisphosphate + H2O <=> D-Fructose 6-phosphate + Orthophosphate (R00763, EC 3.1.3.46). Catalysed by 6-phosphofructo-2-kinase / fructose-2,6-biphosphatase 3: KGM_215489; 6-phosphofructo-2-kinase / fructose-2,6-biphosphatase 2: KGM_200840.
D-Fructose 1-phosphate <=> Glycerone phosphate + D-Glyceraldehyde (R02568, EC 4.1.2.13). Catalysed by fructose-bisphosphate aldolase, class I: KGM_206959, KGM_206961.
beta-D-Fructose 2,6-bisphosphate => beta-D-Fructose 6-phosphate. beta-D-Fructose 2,6-bisphosphate + H2O <=> beta-D-Fructose 6-phosphate + Orthophosphate (R02731, EC 3.1.3.46). Catalysed by 6-phosphofructo-2-kinase / fructose-2,6-biphosphatase 3: KGM_215489.
D-Sorbitol <=> D-Fructose. D-Sorbitol + NAD+ <=> D-Fructose + NADH + H+ (R00875, EC 1.1.1.14). Catalysed by L-iditol 2-dehydrogenase: KGM_208763, KGM_215385.
D-Sorbitol <=> alpha-D-Glucose. D-Sorbitol + NADP+ <=> alpha-D-Glucose + NADPH + H+ (R01787, EC 1.1.1.21). Catalysed by aldehyde reductase: KGM_215024.
alpha-D-Glucose <=> D-Fructose (R00878, EC 5.3.1.5). Catalysed by xylose isomerase: KGM_210330.
L-Fuconate => 2-Dehydro-3-deoxy-L-fuconate. L-Fuconate <=> 2-Dehydro-3-deoxy-L-fuconate + H2O (R03688, EC 4.2.1.68). Catalysed by L-fuconate dehydratase: KGM_215779.

The pathway described above: Fructose and mannose metabolism - Danaus plexippus (monarch butterfly)
KEGG pathway dpl00051
Class: Metabolism > Carbohydrate metabolism

[Modules complete in this genome]
GDP-L-Fuc biosynthesis, GDP-Man => GDP-L-Fuc (M01016)
GDP-Man biosynthesis, Man => GDP-Man (M01015)
GDP-Man biosynthesis, Fru-6P => GDP-Man (M01000)
